Pathway: Xylene degradation - Marichromatium purpuratum
KEGG pathway mpur00622
Organism: Marichromatium purpuratum (Prokaryotes > Bacteria > other Gammaproteobacteria > Marichromatium)
The steps and any description are KEGG's general ones. This genome's genes are matched to them by orthology.
Only part of this genome's gene assignments is listed here.
Class: Metabolism > Xenobiotics biodegradation and metabolism

Reactions:
4-Hydroxy-2-oxopentanoate => Pyruvate + Acetaldehyde. Acetaldehyde + Pyruvate <=> 4-Hydroxy-2-oxopentanoate (R00750, EC 4.1.3.39). Catalysed by 4-hydroxy 2-oxovalerate aldolase: MARPU_12420.
2-Hydroxy-5-methyl-cis,cis-muconate <=> 2-Oxo-5-methyl-cis-muconate (R05389, EC 5.3.2.6). Catalysed by 4-oxalocrotonate tautomerase: MARPU_09775.
